# RNA processing > RNA 5'-end capping > CBP80-CBP20 mRNA Cap-Binding complex (CBC)

Organism: Punica granatum
Source: MapMan bin assignment (PLAZA 5.0)

RNA processing > RNA 5'-end capping > CBP80-CBP20 mRNA Cap-Binding complex (CBC) > component CBP80 (1):
- PGR102G0248

RNA processing > RNA 5'-end capping > CBP80-CBP20 mRNA Cap-Binding complex (CBC) > component CBP20 (1):
- PGR142G3950

Identifier: 16.1.3
Parent bin: RNA processing > RNA 5'-end capping
Child terms with annotated genes: RNA processing > RNA 5'-end capping > CBP80-CBP20 mRNA Cap-Binding complex (CBC) > component CBP80 (1); RNA processing > RNA 5'-end capping > CBP80-CBP20 mRNA Cap-Binding complex (CBC) > component CBP20 (1)
